# Lipid metabolism > fatty acid metabolism > acetyl-CoA carboxylation > polymeric acetyl-CoA carboxylase complex > BC-BCCP-BADC subcomplex > biotin carboxylase subunit (BC)

Organism: Solanum lycopersicum
Source: MapMan bin assignment (MapMan store resource 539)

Genes assigned to this bin (1):
- LOC101267921 (biotin carboxylase 1, chloroplastic)

Identifier: 5.1.3.2.3.1
Parent bin: Lipid metabolism > fatty acid metabolism > acetyl-CoA carboxylation > polymeric acetyl-CoA carboxylase complex > BC-BCCP-BADC subcomplex
